Organism: Filifactor alocis ATCC 35896. Proteins placed by automatic annotation (unreviewed entries).

Sub-pathway: FAD from FMN
Step 1 of 1: FAD synthase (EC 2.7.7.2); riboflavin kinase (EC 2.7.1.26). Genes: ribF (HMPREF0389_00332, D6GRX6)
  FMN + ATP + H(+) = FAD + diphosphate [RHEA:17237]
  riboflavin + ATP = FMN + ADP + H(+) [RHEA:14357]

Pathway: FAD biosynthesis (cofactor biosynthesis) in Filifactor alocis ATCC 35896.
